A KEGG organism pathway
Organism: Porphyromonas cangingivalis (Prokaryotes > Bacteria > Bacteroidota > Porphyromonas)
The steps and any description are KEGG's general ones. This genome's genes are matched to them by orthology.

[Reactions]
  L-Glutamate <=> Ammonia + 2-Oxoglutarate. L-Glutamate + NADP+ + H2O <=> 2-Oxoglutarate + Ammonia + NADPH + H+ (R00248, EC 1.4.1.13, 1.4.1.4). Catalysed by glutamate dehydrogenase (NADP+): gdh (NCTC12856_01143); glutamate synthase (NADPH) small chain: gltD (NCTC12856_00736).
  L-Glutamine + 2-Oxoglutarate => L-Glutamate. 2 L-Glutamate + NADP+ <=> L-Glutamine + 2-Oxoglutarate + NADPH + H+ (R00114, EC 1.4.1.13). Catalysed by glutamate synthase (NADPH) small chain: gltD.
  L-Glutamine => Ammonia + L-Glutamate. L-Glutamine + H2O <=> L-Glutamate + Ammonia (R00256, EC 6.3.5.5). Catalysed by carbamoyl-phosphate synthase large subunit: carB_1 (NCTC12856_00302); carbamoyl-phosphate synthase small subunit: carA (NCTC12856_00301).
  L-Glutamine => Carbamoyl phosphate. 2 ATP + L-Glutamine + HCO3- + H2O <=> 2 ADP + Orthophosphate + L-Glutamate + Carbamoyl phosphate (R00575, EC 6.3.5.5). Catalysed by carbamoyl-phosphate synthase large subunit: carB_1; carbamoyl-phosphate synthase small subunit: carA.
  2-Oxoglutaramate => 2-Oxoglutarate. 2-Oxoglutaramate + H2O <=> 2-Oxoglutarate + Ammonia (R00269, EC 3.5.1.3). Catalysed by omega-amidase: ramA (NCTC12856_00472).
  L-Glutamine => 5-Phosphoribosylamine. 5-Phosphoribosylamine + Diphosphate + L-Glutamate <=> L-Glutamine + 5-Phospho-alpha-D-ribose 1-diphosphate + H2O (R01072, EC 2.4.2.14). Catalysed by amidophosphoribosyltransferase: purF (NCTC12856_00300).
  (S)-1-Pyrroline-5-carboxylate <=> L-Glutamate. (S)-1-Pyrroline-5-carboxylate + NAD+ + 2 H2O <=> L-Glutamate + NADH + H+ (R00707, EC 1.2.1.88). Catalysed by 1-pyrroline-5-carboxylate dehydrogenase: rocA1 (NCTC12856_00636).
  (S)-1-Pyrroline-5-carboxylate <=> L-Glutamate. (S)-1-Pyrroline-5-carboxylate + NADP+ + 2 H2O <=> L-Glutamate + NADPH + H+ (R00708, EC 1.2.1.88). Catalysed by 1-pyrroline-5-carboxylate dehydrogenase: rocA1.
  2-Oxosuccinamate => Oxaloacetate. 2-Oxosuccinamate + H2O <=> Oxaloacetate + Ammonia (R00348, EC 3.5.1.3). Catalysed by omega-amidase: ramA.
  L-Aspartate => Oxaloacetate. L-Aspartate + H2O + Oxygen <=> Oxaloacetate + Ammonia + Hydrogen peroxide (R00357, EC 1.4.3.16). Catalysed by L-aspartate oxidase: nadB (NCTC12856_00755).
  L-Asparagine => L-Aspartate. L-Asparagine + H2O <=> L-Aspartate + Ammonia (R00485, EC 3.5.1.1). Catalysed by L-asparaginase: ansA (NCTC12856_01259).
  L-Aspartate => Fumarate. L-Aspartate <=> Fumarate + Ammonia (R00490, EC 4.3.1.1). Catalysed by aspartate ammonia-lyase: aspA (NCTC12856_00154).
  L-Aspartate => N6-(1,2-Dicarboxyethyl)-AMP. GTP + IMP + L-Aspartate <=> GDP + Orthophosphate + N6-(1,2-Dicarboxyethyl)-AMP (R01135, EC 6.3.4.4). Catalysed by adenylosuccinate synthase: purA (NCTC12856_00991).
  N6-(1,2-Dicarboxyethyl)-AMP => Fumarate. N6-(1,2-Dicarboxyethyl)-AMP <=> Fumarate + AMP (R01083, EC 4.3.2.2). Catalysed by adenylosuccinate lyase: purB (NCTC12856_00160).
  L-Aspartate => N-Carbamoyl-L-aspartate. Carbamoyl phosphate + L-Aspartate <=> Orthophosphate + N-Carbamoyl-L-aspartate (R01397, EC 2.1.3.2). Catalysed by aspartate carbamoyltransferase catalytic subunit: pyrB (NCTC12856_00190); aspartate carbamoyltransferase regulatory subunit: pyrI (NCTC12856_00189).

Name of this pathway: Alanine, aspartate and glutamate metabolism - Porphyromonas cangingivalis
KEGG pathway pcag00250
Class: Metabolism > Amino acid metabolism
